# Colanic Acid Building Blocks Biosynthesis (SMP0449689)

Organism: Acinetobacter johnsonii SH046
Category: Metabolite Pathway / Metabolic
Propagated by homology from SMP0000967

## Description
The colonic acid building blocks biosynthesis starts with a Beta-D-Glucose undergoing a transport reaction mediated by a glucose PTS permease. The permease phosphorylates the Beta-D-Glucose, producing a Beta-D-Glucose 6-phosphate. This compound can either change to an Alpha-D-Glucose 6-phosphate spontaneously or into a fructose 6-phosphate through a glucose-6-phosphate isomerase. The latter compound can also be present in E.coli through the interaction of D-fructose and a mannose PTS permease which phosphorylate the D-fructose. Fructose 6-phosphate interacts in a reversible reaction with mannose-6-phosphate isomerase in order to produce a Alpha-D-mannose 6-phosphate. This compound can also be present in E.coli through the interaction of Alpha-D-mannose and a mannose PTS permease which phosphorylates the alpha-D-mannose. Alpha-D-mannose 6-phosphate interacts in a reversible reaction with a phosphomannomutase to produce a alpha-D-mannose 1-phosphate. This compound in turn with a hydrogen ion and gtp undergoes a reaction with a mannose-1-phosphate guanylyltransferase, releasing a pyrophosphate and producing a guanosine diphosphate mannose. Guanosine diphosphate mannose interacts with gdp-mannose 4,6-dehydratase releasing a water, and gdp-4-dehydro-6-deoxy-D-mannose. This compound in turn with hydrogen ion and NADPH interact with GDP-L-fucose synthase releasing NADP and producing a GDP-L-fucose. The Alpha-D-Glucose 6-phosphate interacts in a reversible reaction with phosphoglucomutase-1 to produce a alpha-D-glucose 1-phosphate. This in turn with UTP and hydrogen ion interact with UTP--glucose-1-phosphate uridyleltransferase releasing a pyrophosphate and UDP-glucose. UDP-glucose can either interact with galactose-1-phosphate uridylyltransferase to produce a UDP-galactose or in turn with NAD and water interact with UDP-glucose 6-dehydrogenase releasing a NADH and a hydrogen ion and producing a UDP-glucuronate. GDP-L-fucose, UDP-glucose, UDP-galactose and UDP-glucuronate are sugars that need to be activated in the form of nucleotide sugar prior to their assembly into colanic acid, also known as M antigen. Colanic acid is an extracellular polysaccharide which has been linked to a cluster of 19 genes(wca).

## Proteins
Phosphomannomutase; UDP-glucose 4-epimerase; Phosphoglucosamine mutase; UTP--glucose-1-phosphate uridylyltransferase; UDP-glucose 6-dehydrogenase; Glucose-6-phosphate isomerase; Reductase; Heparan-alpha-glucosaminide N-acetyltransferase; Pgi

## Genes in the diagram
HMPREF0016_00920, HMPREF0016_02507, HMPREF0016_02776, galE, glmM, galU, HMPREF0016_02582, HMPREF0016_02788, pgi, HMPREF0016_02238, HMPREF0016_03193, HMPREF0016_01646, HMPREF0016_01608, pbuX, HMPREF0016_00608, HMPREF0016_01284, cspE

## Compounds and other labels in the diagram
D-Fructose; Fructose 6-phosphate; GDP-4-Dehydro-6-deoxy-D-mannose; GDP-L-fucose; Glucose 6-phosphate; Guanosine diphosphate mannose; Guanosine triphosphate; Hydrogen Ion; NAD; NADH; NADP; NADPH; Protein; Pyrophosphate; Uridine diphosphategalactose; Uridine diphosphate glucose; Uridine diphosphate glucuronic acid; Uridine triphosphate; Water; Xanthine; α-D-glucose-1-phosphate; α-D-mannose; α-D-mannose 1-phosphate; α-D-Mannose 6-phosphate; β-D-Glucose; β-D-Glucose 6-phosphate

## Reactions among these elements
1. Uridine diphosphategalactose => Uridine diphosphate glucose; enzyme: UDP-glucose 4-epimerase
2. Uridine diphosphate glucose + 2 NAD + Water => Uridine diphosphate glucuronic acid + 2 NADH; enzyme: UDP-glucose 6-dehydrogenase
3. α-D-glucose-1-phosphate + Uridine triphosphate + Hydrogen Ion => Pyrophosphate + Uridine diphosphate glucose; enzyme: UTP--glucose-1-phosphate uridylyltransferase
4. α-D-Mannose 6-phosphate <=> α-D-Mannose 1-phosphate; enzyme: phosphomannomutase
5. β-D-Glucose 6-phosphate <=> Glucose 6-phosphate; enzyme: Glucose-6-phosphate isomerase, glucose-6-phosphate isomerase
6. β-D-Glucose 6-phosphate <=> Fructose 6-phosphate; enzyme: Glucose-6-phosphate isomerase
7. Fructose 6-phosphate <=> Glucose 6-phosphate; enzyme: Glucose-6-phosphate isomerase